L-threonine degradation via oxydo-reductase pathway in Trabulsiella guamensis ATCC 49490

Class: Amino-acid degradation. Proteins placed by automatic annotation (unreviewed entries).

Sub-pathway: glycine from L-threonine
Step 1 of 2: L-threonine 3-dehydrogenase (EC 1.1.1.103). Genes: tdh (GTGU_03914, A0A084ZQQ4)
  L-threonine + NAD(+) = (2S)-2-amino-3-oxobutanoate + NADH + H(+) [RHEA:13161]
Step 2 of 2: glycine C-acetyltransferase (EC 2.3.1.29). Genes: kbl (GTGU_03915, A0A084ZQQ5)
  glycine + acetyl-CoA = (2S)-2-amino-3-oxobutanoate + CoA [RHEA:20736]
